Histidine metabolism - Mucilaginibacter jinjuensis
KEGG pathway mjj00340
Organism: Mucilaginibacter jinjuensis (Prokaryotes > Bacteria > Bacteroidota > Mucilaginibacter)
Derived from the reference map by orthology, which does not show that the pathway is active here.
Class: Metabolism > Amino acid metabolism

Histidine biosynthesis, PRPP => histidine (module M00026, complete in this genome):
Step 1: 5-Phospho-alpha-D-ribose 1-diphosphate <=> 1-(5-Phospho-D-ribosyl)-ATP. 1-(5-Phospho-D-ribosyl)-ATP + Diphosphate <=> ATP + 5-Phospho-alpha-D-ribose 1-diphosphate (R01071, EC 2.4.2.17). Catalysed by ATP phosphoribosyltransferase: hisG (PQO05_11955).
Step 2: 1-(5-Phospho-D-ribosyl)-ATP => Phosphoribosyl-AMP. 1-(5-Phospho-D-ribosyl)-ATP + H2O <=> Phosphoribosyl-AMP + Diphosphate (R04035, EC 3.6.1.31). Catalysed by phosphoribosyl-AMP cyclohydrolase / phosphoribosyl-ATP pyrophosphohydrolase: hisIE (PQO05_11920).
Step 3: Phosphoribosyl-AMP => 5-(5-Phospho-D-ribosylaminoformimino)-1-(5-phosphoribosyl)-imidazole-4-carboxamide. Phosphoribosyl-AMP + H2O <=> 5-(5-Phospho-D-ribosylaminoformimino)-1-(5-phosphoribosyl)-imidazole-4-carboxamide (R04037, EC 3.5.4.19). Catalysed by phosphoribosyl-AMP cyclohydrolase / phosphoribosyl-ATP pyrophosphohydrolase: hisIE.
Step 4: 5-(5-Phospho-D-ribosylaminoformimino)-1-(5-phosphoribosyl)-imidazole-4-carboxamide <=> N-(5'-Phospho-D-1'-ribulosylformimino)-5-amino-1-(5''-phospho-D-ribosyl)-4-imidazolecarboxamide (R04640, EC 5.3.1.16). Catalysed by phosphoribosylformimino-5-aminoimidazole carboxamide ribotide isomerase: PQO05_11930.
Step 5: N-(5'-Phospho-D-1'-ribulosylformimino)-5-amino-1-(5''-phospho-D-ribosyl)-4-imidazolecarboxamide => D-erythro-1-(Imidazol-4-yl)glycerol 3-phosphate. N-(5'-Phospho-D-1'-ribulosylformimino)-5-amino-1-(5''-phospho-D-ribosyl)-4-imidazolecarboxamide + L-Glutamine <=> D-erythro-1-(Imidazol-4-yl)glycerol 3-phosphate + 1-(5'-Phosphoribosyl)-5-amino-4-imidazolecarboxamide + L-Glutamate (R04558, EC 4.3.2.10). Catalysed by imidazole glycerol-phosphate synthase subunit HisF: hisF (PQO05_11925); imidazole glycerol-phosphate synthase subunit HisH: hisH (PQO05_11935).
Step 6: D-erythro-1-(Imidazol-4-yl)glycerol 3-phosphate => 3-(Imidazol-4-yl)-2-oxopropyl phosphate. D-erythro-1-(Imidazol-4-yl)glycerol 3-phosphate <=> 3-(Imidazol-4-yl)-2-oxopropyl phosphate + H2O (R03457, EC 4.2.1.19). Catalysed by imidazoleglycerol-phosphate dehydratase / histidinol-phosphatase: hisB (PQO05_11940).
Step 7: 3-(Imidazol-4-yl)-2-oxopropyl phosphate <=> L-Histidinol phosphate. L-Histidinol phosphate + 2-Oxoglutarate <=> 3-(Imidazol-4-yl)-2-oxopropyl phosphate + L-Glutamate (R03243, EC 2.6.1.9). Catalysed by histidinol-phosphate aminotransferase: hisC (PQO05_11945).
Step 8: L-Histidinol phosphate => L-Histidinol. L-Histidinol phosphate + H2O <=> L-Histidinol + Orthophosphate (R03013, EC 3.1.3.15). Catalysed by imidazoleglycerol-phosphate dehydratase / histidinol-phosphatase: hisB.
Step 9: L-Histidinol => L-Histidinal. L-Histidinol + NAD+ <=> L-Histidinal + NADH + H+ (R03012, EC 1.1.1.23). Catalysed by histidinol dehydrogenase: hisD (PQO05_11950).
Step 10: L-Histidinal => L-Histidine. L-Histidinal + H2O + NAD+ <=> L-Histidine + NADH + H+ (R01163, EC 1.1.1.23). Catalysed by histidinol dehydrogenase: hisD.

Further reactions:
* L-Histidine => Hercynine. L-Histidine + 3 S-Adenosyl-L-methionine + H+ <=> Hercynine + 3 S-Adenosyl-L-homocysteine (R01169, EC 2.1.1.44). Catalysed by L-histidine Nalpha-methyltransferase: PQO05_25015.

Modules complete in this genome:
* Histidine biosynthesis, PRPP => histidine (M00026)
